L-methionine biosynthesis via de novo pathway in Pontibacillus yanchengensis Y32

Class: Amino-acid biosynthesis. Proteins placed by automatic annotation (unreviewed entries).

Sub-pathway: L-homoserine from L-aspartate
Step 1 of 3: aspartate kinase (EC 2.7.2.4). Genes: N782_20190 (A0A0A2T647), N782_04795 (A0A0A2TW69)
  L-aspartate + ATP = 4-phospho-L-aspartate + ADP [RHEA:23776]
Step 2 of 3: aspartate-semialdehyde dehydrogenase (EC 1.2.1.11). Genes: asd (N782_04800, A0A0A2THH7)
  L-aspartate 4-semialdehyde + phosphate + NADP(+) = 4-phospho-L-aspartate + NADPH + H(+) [RHEA:24284]
Step 3 of 3: homoserine dehydrogenase (EC 1.1.1.3). Genes: N782_05665 (A0A0A2TC49), N782_19470 (A0A0A2TP85)
  L-homoserine + NADP(+) = L-aspartate 4-semialdehyde + NADPH + H(+) [RHEA:15761]

Sub-pathway: O-acetyl-L-homoserine from L-homoserine
Step 1 of 1: homoserine O-acetyltransferase (EC 2.3.1.31). Genes: metAA (N782_19600, A0A0A2TBH7)
  L-homoserine + acetyl-CoA = O-acetyl-L-homoserine + CoA [RHEA:13701]
